One subsystem of AGORA2 Lachnospiraceae nov ERR2221181, a genome-scale metabolic model of Lachnospiraceae nov ERR2221181, version 2.01: 15 reactions and 33 genes.
Reactions are grouped by the subsystem they have in other AGORA2 strains.

- ATP + 2-deoxy-D-ribose => 2-deoxy-D-ribose 5-phosphate(2-) + ADP + H+ in the cytoplasm. Deoxyribokinase (EC 2.7.1.15), encoded by ERR2221181.contigs.RAST.CDS.161. Rhea 30874; KEGG R02750; MetaNetX MNXR97781.
- 2-deoxy-D-ribose 5-phosphate(2-) <=> Acetaldehyde + Glyceraldehyde 3-phosphate in the cytoplasm. 2-Deoxy-D-ribose-5-phosphate acetaldehyde-lyase (EC 4.1.2.4), encoded by ERR2221181.contigs.RAST.CDS.2081 or ERR2221181.contigs.RAST.CDS.2082 or ERR2221181.contigs.RAST.CDS.39. MetaNetX MNXR50871.
- Glyceraldehyde 3-phosphate + Sedoheptulose 7-phosphate <=> D-Erythrose 4-phosphate + D-Fructose 6-phosphate in the cytoplasm. Transaldolase (EC 2.2.1.2), encoded by ERR2221181.contigs.RAST.CDS.381 or ERR2221181.contigs.RAST.CDS.3041 or ERR2221181.contigs.RAST.CDS.665. KEGG R01827; MetaNetX MNXR104715.
- Sedoheptulose 1,7-bisphosphate <=> Dihydroxyacetone phosphate + D-Erythrose 4-phosphate in the cytoplasm. Sedoheptulose 1,7-bisphosphate D-glyceraldehyde-3-phosphate-lyase (EC 4.1.2.13), encoded by ERR2221181.contigs.RAST.CDS.552 or ERR2221181.contigs.RAST.CDS.2086 or ERR2221181.contigs.RAST.CDS.1572. MetaNetX MNXR2186.
- D-Erythrose 4-phosphate + D-xylulose 5-phosphate(2-) <=> D-Fructose 6-phosphate + Glyceraldehyde 3-phosphate in the cytoplasm. Transketolase (EC 2.2.1.1), encoded by ERR2221181.contigs.RAST.CDS.2108 or ERR2221181.contigs.RAST.CDS.3039 or ERR2221181.contigs.RAST.CDS.2080 or ERR2221181.contigs.RAST.CDS.2079 or ERR2221181.contigs.RAST.CDS.2107 or ERR2221181.contigs.RAST.CDS.3040. KEGG R01830; MetaNetX MNXR104869.
- alpha-D-Ribose 5-phosphate + D-xylulose 5-phosphate(2-) <=> Glyceraldehyde 3-phosphate + Sedoheptulose 7-phosphate in the cytoplasm. Transketolase (EC 2.2.1.1), encoded by ERR2221181.contigs.RAST.CDS.2080 or ERR2221181.contigs.RAST.CDS.2108 or ERR2221181.contigs.RAST.CDS.3039 or ERR2221181.contigs.RAST.CDS.2079 or ERR2221181.contigs.RAST.CDS.2107 or ERR2221181.contigs.RAST.CDS.3040. MetaNetX MNXR104868.
- ATP + Sedoheptulose 7-phosphate => ADP + H+ + Sedoheptulose 1,7-bisphosphate in the cytoplasm. ATPSedoheptulose 7-phosphate 1-phosphotransferase (EC 2.7.1.11), encoded by ERR2221181.contigs.RAST.CDS.2902 or ERR2221181.contigs.RAST.CDS.524 or ERR2221181.contigs.RAST.CDS.2052. MetaNetX MNXR4174.
- ATP + D-ribose => ADP + H+ + alpha-D-Ribose 5-phosphate in the cytoplasm. Ribokinase (EC 2.7.1.15), encoded by ERR2221181.contigs.RAST.CDS.161. MetaNetX MNXR103431.
- ATP + alpha-D-Ribose 5-phosphate <=> AMP + H+ + 5-Phospho-alpha-D-ribose 1-diphosphate in the cytoplasm. Phosphoribosylpyrophosphate Synthetase (EC 2.7.6.1), encoded by ERR2221181.contigs.RAST.CDS.1041. MetaNetX MNXR103215.
- alpha-D-Ribose 5-phosphate <=> D-ribulose 5-phosphate(2-) in the cytoplasm. Ribose-5-Phosphate Isomerase (EC 5.3.1.6), encoded by ERR2221181.contigs.RAST.CDS.1925 or ERR2221181.contigs.RAST.CDS.86 or ERR2221181.contigs.RAST.CDS.88. MetaNetX MNXR104084.
- D-ribulose 5-phosphate(2-) <=> D-xylulose 5-phosphate(2-) in the cytoplasm. Ribulose 5-Phosphate 3-Epimerase (EC 5.1.3.1), encoded by ERR2221181.contigs.RAST.CDS.522. KEGG R01529; MetaNetX MNXR104083.
- ATP + D-ribulose => ADP + H+ + D-ribulose 5-phosphate(2-) in the cytoplasm. D-Ribulokinase (EC 2.7.1.47), encoded by ERR2221181.contigs.RAST.CDS.2643 or ERR2221181.contigs.RAST.CDS.2977.
- ATP + L-Ribulose => ADP + H+ + L-Ribulose 5-phosphate in the cytoplasm. L-ribulokinase (L-ribulose) (EC 2.7.1.16), encoded by ERR2221181.contigs.RAST.CDS.2977 or ERR2221181.contigs.RAST.CDS.2643. MetaNetX MNXR5448.
- NAD+ + xylitol <=> H+ + NADH + D-xylulose in the cytoplasm. Xylitol Dehydrogenase (D-Xyulose-Forming) (EC 1.1.1.9), encoded by ERR2221181.contigs.RAST.CDS.1961. MetaNetX MNXR84426.
- ATP + D-xylulose => ADP + H+ + D-xylulose 5-phosphate(2-) in the cytoplasm. Xylulokinase (EC 2.7.1.17), encoded by ERR2221181.contigs.RAST.CDS.2470 or ERR2221181.contigs.RAST.CDS.2083 or ERR2221181.contigs.RAST.CDS.551 or ERR2221181.contigs.RAST.CDS.326 or ERR2221181.contigs.RAST.CDS.774 or ERR2221181.contigs.RAST.CDS.87. KEGG R01639; MetaNetX MNXR105255.

Genes: ERR2221181.contigs.RAST.CDS.161, ERR2221181.contigs.RAST.CDS.2081, ERR2221181.contigs.RAST.CDS.2082, ERR2221181.contigs.RAST.CDS.39, ERR2221181.contigs.RAST.CDS.552, ERR2221181.contigs.RAST.CDS.2086, ERR2221181.contigs.RAST.CDS.1572, ERR2221181.contigs.RAST.CDS.2902, ERR2221181.contigs.RAST.CDS.524, ERR2221181.contigs.RAST.CDS.2052, ERR2221181.contigs.RAST.CDS.1041, ERR2221181.contigs.RAST.CDS.2643, ERR2221181.contigs.RAST.CDS.2977, ERR2221181.contigs.RAST.CDS.522, ERR2221181.contigs.RAST.CDS.1925, ERR2221181.contigs.RAST.CDS.86, ERR2221181.contigs.RAST.CDS.88, ERR2221181.contigs.RAST.CDS.381, ERR2221181.contigs.RAST.CDS.3041, ERR2221181.contigs.RAST.CDS.665, ERR2221181.contigs.RAST.CDS.2080, ERR2221181.contigs.RAST.CDS.2108, ERR2221181.contigs.RAST.CDS.3039, ERR2221181.contigs.RAST.CDS.2079, ERR2221181.contigs.RAST.CDS.2107, ERR2221181.contigs.RAST.CDS.3040, ERR2221181.contigs.RAST.CDS.2470, ERR2221181.contigs.RAST.CDS.2083, ERR2221181.contigs.RAST.CDS.551, ERR2221181.contigs.RAST.CDS.326, ERR2221181.contigs.RAST.CDS.774, ERR2221181.contigs.RAST.CDS.87, ERR2221181.contigs.RAST.CDS.1961

Subsystem: Pentose phosphate pathway